TCA cycle, glyoxylate bypass in Usitatibacter palustris Swamp67

Genome GCF_013003985.1 (Betaproteobacteria); 2 of 2 orthologous groups present.

- AceA, Isocitrate lyase (COG2224; EC 4.1.3.1): DSM104440_RS02690 (WP_246212080.1, 439 aa)
- AceB, Malate synthase (COG2225; EC 2.3.3.9): DSM104440_RS02685 (WP_171160473.1, 537 aa), DSM104440_RS18565 (WP_171165329.1, 531 aa)
